Lipoteichoic acid biosynthesis in Listeria grayi DSM 20601

Class: Cell wall biogenesis. Proteins placed by automatic annotation (unreviewed entries).

Member: D-alanine--[D-alanyl-carrier protein] ligase (EC 6.2.1.54). Genes: dltA (HMPREF0556_11457, D7UY82)
  holo-[D-alanyl-carrier protein] + D-alanine + ATP = D-alanyl-[D-alanyl-carrier protein] + AMP + diphosphate [RHEA:55132]
Other members. Genes: dltB (HMPREF0556_11458, D7UY83), dltC (HMPREF0556_11459, D7UY84), dltD2 (HMPREF0556_11460, D7UY85)
